Organism: Stanieria cyanosphaera PCC 7437. Proteins placed by automatic annotation (unreviewed entries).

Sub-pathway: L-seryl-tRNA(Sec) from L-serine and tRNA(Sec)
Step 1 of 1: serine--tRNA ligase (EC 6.1.1.11). Genes: serS (Sta7437_1979, K9XTX8)
  tRNA(Ser) + L-serine + ATP = L-seryl-tRNA(Ser) + AMP + diphosphate + H(+) [RHEA:12292]
  tRNA(Sec) + L-serine + ATP = L-seryl-tRNA(Sec) + AMP + diphosphate + H(+) [RHEA:42580]

Pathway: selenocysteinyl-tRNA(Sec) biosynthesis (aminoacyl-trna biosynthesis) in Stanieria cyanosphaera PCC 7437.
